Organism: Oryza brachyantha
Source: MapMan bin assignment (PLAZA 5.0)

Genes assigned to this bin (1):
- LOC102699488 (protein EXPORTIN 1A-like)

MapMan bin: Protein translocation > nucleus > nucleocytoplasmic transport > cargo receptor activities > export karyopherin (XPO1)
Identifier: 23.5.1.2.9
Parent bin: Protein translocation > nucleus > nucleocytoplasmic transport > cargo receptor activities
